Amino sugar and nucleotide sugar metabolism in Flavonifractor sp. 2789STDY5834931 / Clostridiales bacterium CCNA10 (metagenomic species pangenome msp_0342)
Subsystem of Gut microbiome atlas model msp_0342, a genome-scale metabolic model of Flavonifractor sp. 2789STDY5834931 / Clostridiales bacterium CCNA10 (metagenomic species pangenome msp_0342). It holds 12 reactions.
The model file names no subsystems; reactions are grouped by the subsystem or pathway that their identifiers have in BiGG, VMH, KEGG or MetaCyc, so a group may be only a fragment of its pathway.

- H2O + Chitobiose => 2 N-Acetyl-D-glucosamine in the cytosol. Hexosaminidase (EC 3.2.1.52), no gene assigned.
- H2O + N-Acetyl-D-glucosamine 6-phosphate => Acetate + D-Glucosamine phosphate in the cytosol. N-Acetyl-D-glucosamine-6-phosphate amidohydrolase (EC 3.5.1.25), no gene assigned.
- H2O + D-Glucosamine phosphate <=> NH3 + D-fructose-6-phosphate in the cytosol. D-Glucosamine-6-phosphate ketol-isomerase(deaminating) (EC 3.5.99.6), no gene assigned.
- D-Glucosamine1-phosphate <=> D-Glucosamine phosphate in the cytosol. D-Glucosamine 1-phosphate 1,6-phosphomutase (EC 5.4.2.10, 5.4.2.2), no gene assigned.
- Acetyl-CoA + D-Glucosamine1-phosphate => CoA + H+ + N-Acetyl-D-glucosamine1-phosphate in the cytosol. Acetyl-CoA:D-glucosamine-1-phosphate N-acetyltransferase (EC 2.3.1.157, 2.3.1.4), no gene assigned.
- UTP + N-Acetyl-D-glucosamine1-phosphate <=> PPi + UDP-N-acetylglucosamine in the cytosol. UTP:N-acetyl-alpha-D-glucosamine-1-phosphate uridylyltransferase (EC 2.7.7.23), no gene assigned.
- UDP-N-acetylglucosamine <=> UDP-N-acetyl-D-mannosamine in the cytosol. UDP-N-acetyl-D-glucosamine 2-epimerase (EC 5.1.3.14), no gene assigned.
- H2O + UDP-N-acetyl-D-mannosamine => UDP + N-Acetyl-D-mannosamine in the cytosol. rxn01953 (EC 3.1.4.-, 5.1.3.14), no gene assigned.
- UDP-N-acetylglucosamine + Phosphoenolpyruvate <=> Phosphate + H+ + UDP-N-acetylglucosamine enolpyruvate in the cytosol. Phosphoenolpyruvate:UDP-N-acetyl-D-glucosamine (EC 2.5.1.7), no gene assigned.
- NADH + H+ + UDP-N-acetylglucosamine enolpyruvate => NAD + UDP-MurNAc in the cytosol. UDP-N-acetylmuramate:NADP+ oxidoreductase (EC 1.1.1.158), no gene assigned.
- NADPH + H+ + UDP-N-acetylglucosamine enolpyruvate => NADP + UDP-MurNAc in the cytosol. UDP-N-acetylmuramate:NADP+ oxidoreductase (EC 1.1.1.158), no gene assigned.
- N-Acetylmuramate + Protein N-pros-phosphohistidine <=> Protein histidine + MurNAc 6-phosphate in the cytosol. Protein-N(pai)-phosphohistidine:sugar N(pai)-phosphotransferase (EC 2.7.1.69), no gene assigned.